Transferases: transferring nitrogenous groups (EC 2.6) in the metabolic network rhea_YEAST of Saccharomyces cerevisiae (strain ATCC 204508 / S288c) (Baker's yeast)

- phosphoserine transaminase: 2-oxoglutarate + 4-(phosphooxy)-L-threonine <=> (R)-3-hydroxy-2-oxo-4-phosphooxybutanoate + L-glutamate [generic compartment 1]. Genes: SER1. EC 2.6.1.52
- kynurenine--oxoglutarate transaminase: kynurenate + L-glutamate + H2O <=> 2-oxoglutarate + L-kynurenine [generic compartment 1]. Genes: ARO9 or BNA3. EC 2.6.1.7
- ornithine aminotransferase: L-glutamate 5-semialdehyde + an L-alpha-amino acid <=> a 2-oxocarboxylate + L-ornithine [generic compartment 1]. Genes: CAR2. EC 2.6.1.13
- aromatic-amino-acid transaminase: 2-oxoglutarate + an aromatic L-alpha-amino acid <=> a 2-oxo acid + L-glutamate [generic compartment 1]. Genes: ARO8 or ARO9. EC 2.6.1.57
- methionine transaminase: 4-methylsulfanyl-2-oxobutanoate + an L-alpha-amino acid <=> a 2-oxocarboxylate + L-methionine [generic compartment 1]. Genes: BAT1 or BAT2. EC 2.6.1.88
- glutamine--fructose-6-phosphate transaminase (isomerizing): beta-D-fructose 6-phosphate + L-glutamine <=> alpha-D-glucosamine 6-phosphate + L-glutamate [generic compartment 1]. Genes: GFA1 or YMR084W. EC 2.6.1.16
- adenosylmethionine--8-amino-7-oxononanoate transaminase: (7R,8S)-7,8-diammoniononanoate + S-adenosyl-4-methylsulfanyl-2-oxobutanoate <=> S-adenosyl-L-methionine + (8S)-8-amino-7-oxononanoate [generic compartment 1]. Genes: BIO3. EC 2.6.1.62
- phosphoserine transaminase: O-phospho-L-serine + 2-oxoglutarate <=> 3-phosphooxypyruvate + L-glutamate [generic compartment 1]. Genes: SER1. EC 2.6.1.52
- branched-chain-amino-acid transaminase: (S)-3-methyl-2-oxopentanoate + L-glutamate <=> L-isoleucine + 2-oxoglutarate [generic compartment 1]. Genes: BAT1 or BAT2. EC 2.6.1.42
- aspartate transaminase: L-aspartate + 2-oxoglutarate <=> oxaloacetate + L-glutamate [generic compartment 1]. Genes: AAT2 or AAT1. EC 2.6.1.1
- branched-chain-amino-acid transaminase: L-leucine + 2-oxoglutarate <=> 4-methyl-2-oxopentanoate + L-glutamate [generic compartment 1]. Genes: BAT1 or BAT2. EC 2.6.1.42
- 2-aminoadipate transaminase: 2-oxoglutarate + L-2-aminoadipate <=> 2-oxoadipate + L-glutamate [generic compartment 1]. Genes: ARO8. EC 2.6.1.39
- 4-aminobutyrate--2-oxoglutarate transaminase: 2-oxoglutarate + 4-aminobutanoate <=> succinate semialdehyde + L-glutamate [generic compartment 1]. Genes: UGA1. EC 2.6.1.19
- acetylornithine transaminase: N-acetyl-L-glutamate 5-semialdehyde + L-glutamate <=> 2-oxoglutarate + N(2)-acetyl-L-ornithine [generic compartment 1]. Genes: ARG8. EC 2.6.1.11
- aminodeoxychorismate synthase: 4-amino-4-deoxychorismate + L-glutamate <=> chorismate + L-glutamine [generic compartment 1]. Genes: ABZ1. EC 2.6.1.85
- alanine--glyoxylate transaminase: L-alanine + glyoxylate <=> pyruvate + glycine [generic compartment 1]. Genes: AGX1. EC 2.6.1.44
- alanine transaminase: L-alanine + 2-oxoglutarate <=> pyruvate + L-glutamate [generic compartment 1]. Genes: ALT1 or ALT2. EC 2.6.1.2
- histidinol-phosphate transaminase: 2-oxoglutarate + L-histidinol phosphate <=> 3-(imidazol-4-yl)-2-oxopropyl phosphate + L-glutamate [generic compartment 1]. Genes: HIS5. EC 2.6.1.9
- branched-chain-amino-acid transaminase: L-valine + 2-oxoglutarate <=> 3-methyl-2-oxobutanoate + L-glutamate [generic compartment 1]. Genes: BAT1 or BAT2. EC 2.6.1.42
